Organism: Olea europaea
Source: MapMan bin assignment (PLAZA 5.0)

Genes assigned to this bin (7):
Oeu010706.1, Oeu023672.1, Oeu026549.1, Oeu040596.1, Oeu043315.1, Oeu054182.1, Oeu055182.1

MapMan bin: Solute transport > carrier-mediated transport > MFS superfamily > molybdate anion transporter (MOT2)
Identifier: 24.2.2.15
Parent bin: Solute transport > carrier-mediated transport > MFS superfamily
